Reactions with no subsystem in Prevotella albensis DSM 11370
Subsystem of AGORA2 Prevotella albensis DSM 11370, a genome-scale metabolic model of Prevotella albensis DSM 11370, version 2.01. It holds 1 reaction.

1. biomass277
   0.0030965 10-Formyltetrahydrofolate + 0.0030965 2-Demethylmenaquinone 8 + 0.0030965 5-Methyltetrahydrofolate + 0.0030965 acyl carrier protein + 0.025011 Peptidoglycan polymer (n subunits) + 0.0030965 Adenosylcobalamin + 0.42793 L-alanine + 0.0030965 S-Adenosyl-L-methionine + 0.2467 L-arginine + 0.20083 L-asparagine + 0.20083 L-aspartate + 40.1102 ATP + 0.0030965 calcium(2+) + 0.0030965 Chloride + 0.010648 cardiolipin (tetraoctadecanoyl, n-C18:0) + 0.010648 cardiolipin (14-methyl-hexadecanoyl, anteiso-C17) + 0.010648 cardiolipin (15-methyl-hexadecanoyl, iso-C17) + 0.0030965 CoA + 0.0030965 Co2+ + 0.025011 core oligosaccharide lipid A + 0.084104 CTP + 0.0030965 Cu2+ + 0.076146 L-cysteine + 0.018834 dATP + 0.01321 dCTP + 0.01321 dGTP + DNA replication + 0.02504 dTDP-L-rhamnose + 0.018834 dTTP + 0.0030965 FAD + 0.0030965 Fe2+ + 0.0030965 Fe3+ + 0.21909 L-glutamine + 0.21909 L-glutamate + 0.50987 Glycine + 0.0030965 Reduced glutathione + 0.13541 GTP + 35.5403 H2O + 0.079264 L-histidine + 0.2418 L-isoleucine + 0.0030965 potassium + 0.02504 KDO(2)-lipid IV(A) with laurate + 0.37539 L-leucine + 0.28544 L-lysine + 0.1278 L-methionine + 0.0030965 magnesium + 0.0030965 Mn2+ + 0.0030965 Menaquinone 8 + 0.0030965 NAD+ + 0.0030965 NADP+ + 0.010648 phosphatidylethanolamine (dioctadecanoyl, n-C18:0) + 0.010648 Phosphatidylethanolamine (14-methyl-hexadecanoyl, anteiso-C17) + 0.010648 Phosphatidylethanolamine (15-methyl-hexadecanoyl, iso-C17) + 0.010648 Phosphatidylglycerol (dioctadecanoyl, n-C18:0) + 0.010648 Phosphatidylglycerol (14-methyl-hexadecanoyl, anteiso-C17) + 0.010648 Phosphatidylglycerol (15-methyl-hexadecanoyl, iso-C17) + 0.15452 L-phenylalanine + 0.0030965 Protoheme + 0.18435 L-proline + Protein biosynthesis + 0.0030965 Putrescine + 0.0030965 Pyridoxal 5-phosphate + 0.0030965 Ubiquinone-8 + 0.0030965 Riboflavin + RNA transcription + 0.17946 L-serine + 0.0030965 Siroheme + 0.0030965 sulfate + 0.0030965 Spermidine + 0.0030965 5,6,7,8-Tetrahydrofolate + 0.0030965 Thiamine diphosphate + 0.21107 L-threonine + 0.047202 L-tryptophan + 0.12068 L-tyrosine + 0.025011 Undecaprenyl diphosphate + 0.090832 UTP + 0.35223 L-valine + 0.0030965 Zinc -> 0.025011 Peptidoglycan polymer (n-1 subunits) + 40 ADP + 0.0030965 apoprotein + Produced biomass + 0.0030965 Cobinamide + 0.0030965 5,6-Dimethylbenzimidazole + 40 H+ + 39.9969 phosphate + 0.48461 Diphosphate  (cytoplasm)